Organism: Lachnoanaerobaculum gingivalis. Proteins placed by automatic annotation (unreviewed entries).

Sub-pathway: sn-glycerol 3-phosphate from glycerol
Step 1 of 1: glycerol kinase (EC 2.7.1.30). Genes: glpK (EHV10_02945, A0A3P3R0L6)
  glycerol + ATP = sn-glycerol 3-phosphate + ADP + H(+) [RHEA:21644]

Pathway: glycerol degradation via glycerol kinase pathway (polyol metabolism) in Lachnoanaerobaculum gingivalis.
